L-threonine biosynthesis in Catellatospora coxensis

Class: Amino-acid biosynthesis. Proteins placed by automatic annotation (unreviewed entries).

Sub-pathway: L-threonine from L-aspartate
Step 1 of 5: aspartate kinase (EC 2.7.2.4). Genes: lysC (Cco03nite_72100, A0A8J3L9H7)
  L-aspartate + ATP = 4-phospho-L-aspartate + ADP [RHEA:23776]
Step 2 of 5: aspartate-semialdehyde dehydrogenase (EC 1.2.1.11). Genes: asd_2 (Cco03nite_72090, A0A8J3L7D3), asd_1 (Cco03nite_11110, A0A8J3P562)
  L-aspartate 4-semialdehyde + phosphate + NADP(+) = 4-phospho-L-aspartate + NADPH + H(+) [RHEA:24284]
Step 3 of 5: homoserine dehydrogenase (EC 1.1.1.3). Genes: Cco03nite_75250 (A0A8J3LA44)
  L-homoserine + NAD(+) = L-aspartate 4-semialdehyde + NADH + H(+) [RHEA:15757]
  L-homoserine + NADP(+) = L-aspartate 4-semialdehyde + NADPH + H(+) [RHEA:15761]
Step 4 of 5: homoserine kinase (EC 2.7.1.39). Genes: thrB (Cco03nite_75310, A0A8J3PB07)
  L-homoserine + ATP = O-phospho-L-homoserine + ADP + H(+) [RHEA:13985]
Step 5 of 5: threonine synthase (EC 4.2.3.1). Genes: Cco03nite_75260 (A0A8J3PD94)
  O-phospho-L-homoserine + H2O = L-threonine + phosphate [RHEA:10840]
